Organism: Triticum turgidum
Source: MapMan bin assignment (PLAZA 5.0)

Genes assigned to this bin (6):
TRITD5Bv1G139740, TRITD5Av1G150380, TRITD3Bv1G077180, TRITD3Av1G067100, TRITD7Av1G219910, TRITD7Bv1G169270

MapMan bin: Nutrient uptake > nitrogen assimilation > systemic nitrogen signalling > signalling polypeptide (CEP)
Identifier: 25.1.1.1
Parent bin: Nutrient uptake > nitrogen assimilation > systemic nitrogen signalling
